Protein homeostasis > ubiquitin-proteasome system > ubiquitin-fold protein deconjugation > UFM deconjugation > UFM1-specific protease
Zea mays, MapMan bin assignment (MapMan store resource 537)

Identifier: 19.2.3.4.1
Parent bin: Protein homeostasis > ubiquitin-proteasome system > ubiquitin-fold protein deconjugation > UFM deconjugation

Genes assigned to this bin (1):
- LOC103650432 (probable Ufm1-specific protease)
